EMBL GEMs Erwinia billingiae Eb661: Lysine metabolism
Organism: Erwinia billingiae Eb661
6 reactions and 7 genes.
The model file names no subsystems; reactions are grouped by the subsystem or pathway that their identifiers have in BiGG, VMH, KEGG or MetaCyc, so a group may be only a fragment of its pathway.

reaction | equation | compartment | EC | gene rule | PMID
Lysine oxygenase | L-Lysine + O2 → CO2 + H+ + H2O + 5-Aminopentanamide | cytosol | 1.13.12.2 | - | -
APENTAMAH | H2O + 5-Aminopentanamide → 5-Aminopentanoate + Ammonia | cytosol | 3.5.1.30 | EBC_RS07870 [WP_013201262_1] | -
5-aminopentanoate:2-oxoglutarate aminotransferase | 2-Oxoglutarate + 5-Aminopentanoate ⇌ L-Glutamate + 5-Oxopentanoate | cytosol | 2.6.1.48 | gabT [WP_013202842_1] | -
Glutarate-semialdehyde:NAD+ oxidoreductase | H2O + Nicotinamide adenine dinucleotide + 5-Oxopentanoate → 2 H+ + Nicotinamide adenine dinucleotide - reduced + Glutarate | cytosol | 1.2.1.20 | cspE [WP_004156612_1] or EBC_RS09535 [WP_013201580_1] or EBC_RS15910 [WP_013202853_1] or EBC_RS22000 [WP_013204076_1] | -
Glutaryl-CoA synthetase | ATP + Coenzyme A + Glutarate → ADP + Phosphate + Glutaryl-CoA | cytosol | 6.2.1.6 | sucD [WP_013201327_1] | -
Glutaryl-CoA dehydrogenase (citosol) | Flavin adenine dinucleotide oxidized + H+ + Glutaryl-CoA → Crotonoyl-CoA + CO2 + Flavin adenine dinucleotide reduced | cytosol | 1.3.99.7 | - | -

Genes: EBC_RS07870, gabT, sucD, cspE, EBC_RS09535, EBC_RS15910, EBC_RS22000